Organism: Aliivibrio wodanis. Proteins placed by automatic annotation (unreviewed entries).

Other members. Genes: AWOD_II_1089 (A0A090K1U1)

Pathway: sucrose metabolism (glycan biosynthesis) in Aliivibrio wodanis.
